L-serine biosynthesis in Toxocara canis

Class: Amino-acid biosynthesis. Proteins placed by automatic annotation (unreviewed entries).

Sub-pathway: L-serine from 3-phospho-D-glycerate
Step 2 of 3: phosphoserine transaminase (EC 2.6.1.52). Genes: A0A183TVY9
  O-phospho-L-serine + 2-oxoglutarate = 3-phosphooxypyruvate + L-glutamate [RHEA:14329]
  4-(phosphooxy)-L-threonine + 2-oxoglutarate = (R)-3-hydroxy-2-oxo-4-phosphooxybutanoate + L-glutamate [RHEA:16573]

Not placed at a step:
Other members. Genes: PSPH (Tcan_07973, A0A0B2VC14), A0A183UYE0
